Biotin metabolism - Solitalea lacus
KEGG pathway slas00780
Organism: Solitalea lacus (Prokaryotes > Bacteria > Bacteroidota > Solitalea)
Genes are placed on KEGG's reference pathway by orthology. The organism may not use every step.
Class: Metabolism > Metabolism of cofactors and vitamins

Biotin (vitamin H or vitamin B7) is the essential cofactor of biotin-dependent carboxylases, such as pyruvate carboxylase and acetyl-CoA carboxylase. Mammals cannot synthesize biotin, while in bacteria, fungi, and plants it is synthesized from pimelate thioester through different pathways. In E. coli and many organisms, pimelate thioester is derived from malonyl-ACP. The pathway starts with the methylation to malonyl-ACP methyl ester, followed by the fatty acid chain elongation cycle to form pimeloyl-ACP methyl ester, which is then demethylated to form pimeloyl-ACP. Pimeloyl-ACP is converted to biotin through the final four steps in the biotin bicyclic ring assembly, which are conserved among biotin-producing organisms. In B. subtilis, biotin is derived from pimeloyl-ACP formed by oxidative cleavage of long-chain acyl-ACPs. Some bacteria synthesize biotin from pimeloyl-CoA derived from pimelate. Biotin is covalently attached to biotin-dependent carboxylase by biotin protein ligase, also known as holocarboxylase synthase in mammals, to form an active holocarboxylase. After degradation of the biotinylated carboxylase into biocytin, it is further degraded by biotinidase to release free biotin, which is recycled in holocarboxylase synthesis. Biotin is catabolized by beta-oxidation of the valeric acid side chain or oxidation of sulfur in the heterocyclic ring.

Biotin biosynthesis, pimeloyl-ACP/CoA => biotin (module M00123, complete in this genome):
Step 1: Pimeloyl-[acyl-carrier protein] => 8-Amino-7-oxononanoate. Pimeloyl-[acyl-carrier protein] + L-Alanine <=> 8-Amino-7-oxononanoate + Acyl-carrier protein + CO2 (R10124, EC 2.3.1.47). Catalysed by 8-amino-7-oxononanoate synthase: L2B55_02410, L2B55_12095.
Step 2: New starting compound: Pimeloyl-CoA => 8-Amino-7-oxononanoate. Pimeloyl-CoA + L-Alanine <=> 8-Amino-7-oxononanoate + CoA + CO2 (R03210, EC 2.3.1.47). Catalysed by 8-amino-7-oxononanoate synthase: L2B55_02410, L2B55_12095.
Step 3: 8-Amino-7-oxononanoate => 7,8-Diaminononanoate. S-Adenosyl-L-methionine + 8-Amino-7-oxononanoate <=> S-Adenosyl-4-methylthio-2-oxobutanoate + 7,8-Diaminononanoate (R03231, EC 2.6.1.62). Catalysed by adenosylmethionine---8-amino-7-oxononanoate aminotransferase: bioA (L2B55_11165).
Step 4: 7,8-Diaminononanoate => Dethiobiotin. ATP + 7,8-Diaminononanoate + CO2 <=> ADP + Orthophosphate + Dethiobiotin (R03182, EC 6.3.3.3). Catalysed by dethiobiotin synthetase: bioD (L2B55_12080).
Step 5: Dethiobiotin => Biotin. Dethiobiotin + Sulfur donor + 2 S-Adenosyl-L-methionine + 2 e- + 2 H+ <=> Biotin + 2 L-Methionine + 2 5'-Deoxyadenosine (R01078, EC 2.8.1.6). Catalysed by biotin synthase: bioB (L2B55_12320).

Pimeloyl-ACP biosynthesis, BioC-BioH pathway, malonyl-ACP => pimeloyl-ACP (module M00572, partly present):
Step 1: Malonyl-[acyl-carrier protein] => Malonyl-[acp] methyl ester. Reaction R09543. No gene is listed for this step.
Step 2: Malonyl-[acp] methyl ester => 3-Ketoglutaryl-[acp] methyl ester. Malonyl-[acp] methyl ester + Malonyl-[acyl-carrier protein] <=> 3-Ketoglutaryl-[acp] methyl ester + CO2 + Acyl-carrier protein (R10115, EC 2.3.1.179). Catalysed by 3-oxoacyl-[acyl-carrier-protein] synthase II: fabF (L2B55_18265).
Step 3: 3-Ketoglutaryl-[acp] methyl ester => 3-Hydroxyglutaryl-[acp] methyl ester. 3-Ketoglutaryl-[acp] methyl ester + NADPH + H+ <=> 3-Hydroxyglutaryl-[acp] methyl ester + NADP+ (R10116, EC 1.1.1.100). Catalysed by 3-oxoacyl-[acyl-carrier protein] reductase: fabG (L2B55_05555).
Step 4: 3-Hydroxyglutaryl-[acp] methyl ester => Enoylglutaryl-[acp] methyl ester. Reaction R10117. No gene is listed for this step.
Step 5: Enoylglutaryl-[acp] methyl ester => Glutaryl-[acp] methyl ester. Enoylglutaryl-[acp] methyl ester + NADPH + H+ <=> Glutaryl-[acp] methyl ester + NADP+ (R10118, EC 1.3.1.10). Catalysed by enoyl-[acyl-carrier protein] reductase I: L2B55_04795.
Step 6: Glutaryl-[acp] methyl ester => 3-Ketopimeloyl-[acp] methyl ester. Glutaryl-[acp] methyl ester + Malonyl-[acyl-carrier protein] <=> 3-Ketopimeloyl-[acp] methyl ester + CO2 + Acyl-carrier protein (R10119, EC 2.3.1.179). Catalysed by 3-oxoacyl-[acyl-carrier-protein] synthase II: fabF.
Step 7: 3-Ketopimeloyl-[acp] methyl ester => 3-Hydroxypimeloyl-[acp] methyl ester. 3-Ketopimeloyl-[acp] methyl ester + NADPH + H+ <=> 3-Hydroxypimeloyl-[acp] methyl ester + NADP+ (R10120, EC 1.1.1.100). Catalysed by 3-oxoacyl-[acyl-carrier protein] reductase: fabG.
Step 8: 3-Hydroxypimeloyl-[acp] methyl ester => Enoylpimeloyl-[acp] methyl ester. Reaction R10121. No gene is listed for this step.
Step 9: Enoylpimeloyl-[acp] methyl ester => Pimeloyl-[acyl-carrier protein] methyl ester. Enoylpimeloyl-[acp] methyl ester + NADPH + H+ <=> Pimeloyl-[acyl-carrier protein] methyl ester + NADP+ (R10122, EC 1.3.1.10). Catalysed by enoyl-[acyl-carrier protein] reductase I: L2B55_04795.
Step 10: Pimeloyl-[acyl-carrier protein] methyl ester => Pimeloyl-[acyl-carrier protein]. Reaction R09725. No gene is listed for this step.

Further reactions:
8-Amino-7-(carboxyamino)nonanoate => Dethiobiotin. 8-Amino-7-(carboxyamino)nonanoate + ATP <=> Dethiobiotin + ADP + Orthophosphate (R12934, EC 6.3.3.3). Catalysed by dethiobiotin synthetase: bioD.
Biotin => Biotinyl-5'-AMP. ATP + Biotin <=> Diphosphate + Biotinyl-5'-AMP (R01074, EC 6.3.4.15). Catalysed by BirA family transcriptional regulator, biotin operon repressor / biotin---[acetyl-CoA-carboxylase] ligase: L2B55_03055.
Biotinyl-5'-AMP => Holo-[carboxylase]. Biotinyl-5'-AMP + Apo-[carboxylase] <=> AMP + Holo-[carboxylase] (R05145, EC 6.3.4.15). Catalysed by BirA family transcriptional regulator, biotin operon repressor / biotin---[acetyl-CoA-carboxylase] ligase: L2B55_03055.

Modules complete in this genome:
Biotin biosynthesis, pimeloyl-ACP/CoA => biotin (M00123)
